A KEGG organism pathway
Organism: Ligilactobacillus murinus (Prokaryotes > Bacteria > Bacilli > Ligilactobacillus)
Derived from the reference map by orthology, which does not show that the pathway is active here.
Only part of this genome's gene assignments is listed here.

[Reactions]
Dihydropteroate => Dihydrofolate. ATP + Dihydropteroate + L-Glutamate <=> ADP + Orthophosphate + Dihydrofolate (R02237, EC 6.3.2.12, 6.3.2.17). Catalysed by dihydrofolate synthase / folylpolyglutamate synthase: CPS94_04965.
Dihydrofolate <=> Tetrahydrofolate. Tetrahydrofolate + NAD+ <=> Dihydrofolate + NADH + H+ (R00936, EC 1.5.1.3). Catalysed by dihydrofolate reductase: CPS94_03330.
Dihydrofolate <=> Tetrahydrofolate. Tetrahydrofolate + NADP+ <=> Dihydrofolate + NADPH + H+ (R00939, EC 1.5.1.3). Catalysed by dihydrofolate reductase: CPS94_03330.
Dihydrofolate <=> Folate. Dihydrofolate + NAD+ <=> Folate + NADH + H+ (R02235, EC 1.5.1.3). Catalysed by dihydrofolate reductase: CPS94_03330.
Folate => Tetrahydrofolate. Tetrahydrofolate + 2 NAD+ <=> Folate + 2 NADH + 2 H+ (R00937, EC 1.5.1.3). Catalysed by dihydrofolate reductase: CPS94_03330.
Tetrahydrofolate <=> THF-L-glutamate. ATP + Tetrahydrofolate + L-Glutamate <=> ADP + Orthophosphate + THF-L-glutamate (R00942, EC 6.3.2.17). Catalysed by dihydrofolate synthase / folylpolyglutamate synthase: CPS94_04965.
Folate => Tetrahydrofolate. Tetrahydrofolate + 2 NADP+ <=> Folate + 2 NADPH + 2 H+ (R00940, EC 1.5.1.3). Catalysed by dihydrofolate reductase: CPS94_03330.
Dihydrofolate <=> Folate. Dihydrofolate + NADP+ <=> Folate + NADPH + H+ (R02236, EC 1.5.1.3). Catalysed by dihydrofolate reductase: CPS94_03330.
7,8-Dihydrobiopterin => Tetrahydrobiopterin. Tetrahydrobiopterin + NADP+ <=> 7,8-Dihydrobiopterin + NADPH + H+ (R11765, EC 1.5.1.3). Catalysed by dihydrofolate reductase: CPS94_03330.
THF-polyglutamate <=> THF-polyglutamate. ATP + THF-polyglutamate(n) + L-Glutamate <=> ADP + Orthophosphate + THF-polyglutamate(n+1) (R04241, EC 6.3.2.17). Catalysed by dihydrofolate synthase / folylpolyglutamate synthase: CPS94_04965.

Name of this pathway: Folate biosynthesis - Ligilactobacillus murinus
KEGG pathway lmur00790
Class: Metabolism > Metabolism of cofactors and vitamins
